Organism: Brassica napus
Source: MapMan bin assignment (PLAZA 5.0)

Genes assigned to this bin (4):
C09p13080, A03p45960, C03p57360, A09p11090

MapMan bin: Coenzyme metabolism > iron-sulfur cluster assembly machinery > mitochondrial ISC system > transfer phase > scaffold protein (ISC-A)
Identifier: 7.11.2.2.1
Parent bin: Coenzyme metabolism > iron-sulfur cluster assembly machinery > mitochondrial ISC system > transfer phase
